IMP biosynthesis via salvage pathway in Paenibacillus paeoniae

Class: Purine metabolism. Proteins placed by automatic annotation (unreviewed entries).

Sub-pathway: IMP from hypoxanthine
Step 1 of 1: hypoxanthine phosphoribosyltransferase (EC 2.4.2.8). Genes: hpt (DX130_25360, A0A371NZY5)
  GMP + diphosphate = guanine + 5-phospho-alpha-D-ribose 1-diphosphate [RHEA:25424]
  IMP + diphosphate = hypoxanthine + 5-phospho-alpha-D-ribose 1-diphosphate [RHEA:17973]
